Organism: Arboricoccus pini. Proteins placed by automatic annotation (unreviewed entries).

Sub-pathway: 5-aminolevulinate from glycine
Step 1 of 1: 5-aminolevulinate synthase (EC 2.3.1.37). Genes: SAMN07250955_10722 (A0A212RBN0)
  succinyl-CoA + glycine + H(+) = 5-aminolevulinate + CO2 + CoA [RHEA:12921]

Sub-pathway: coproporphyrinogen-III from 5-aminolevulinate
Step 1 of 4: porphobilinogen synthase (EC 4.2.1.24). Genes: SAMN07250955_103132 (A0A212QSE2)
  2 5-aminolevulinate = porphobilinogen + 2 H2O + H(+) [RHEA:24064]
Step 2 of 4: hydroxymethylbilane synthase (EC 2.5.1.61). Genes: hemC (SAMN07250955_101326, A0A212Q198)
  4 porphobilinogen + H2O = hydroxymethylbilane + 4 NH4(+) [RHEA:13185]
Step 3 of 4: uroporphyrinogen-III synthase (EC 4.2.1.75). Genes: SAMN07250955_101325 (A0A212Q133)
  hydroxymethylbilane = uroporphyrinogen III + H2O [RHEA:18965]
Step 4 of 4: uroporphyrinogen decarboxylase (EC 4.1.1.37). Genes: hemE (SAMN07250955_106246, A0A212R9D3)
  uroporphyrinogen III + 4 H(+) = coproporphyrinogen III + 4 CO2 [RHEA:19865]

Sub-pathway: protoporphyrinogen-IX from coproporphyrinogen-III (O2 route)
Step 1 of 1: coproporphyrinogen oxidase (EC 1.3.3.3). Genes: hemF (SAMN07250955_11456, A0A212RTJ7)
  coproporphyrinogen III + O2 + 2 H(+) = protoporphyrinogen IX + 2 CO2 + 2 H2O [RHEA:18257]

Sub-pathway: protoporphyrin-IX from protoporphyrinogen-IX
Step 1 of 1. Genes: SAMN07250955_106245 (A0A212R9W7)
  protoporphyrinogen IX + 3 A = protoporphyrin IX + 3 AH2 [RHEA:62000]

Pathway: protoporphyrin-IX biosynthesis (porphyrin-containing compound metabolism) in Arboricoccus pini.
